# Regulation of actin cytoskeleton - Galeopterus variegatus (Sunda flying lemur)
KEGG pathway gvr04810
Organism: Galeopterus variegatus (Sunda flying lemur) (Eukaryotes > Animals > Mammals > Dermoptera)
Genes are placed on KEGG's reference pathway by orthology. The organism may not use every step.
Class: Cellular Processes > Cell motility

Interactions and regulation (reference wiring, genes placed by orthology):
Key: -> activation, -| inhibition, => induced expression, =| repressed expression, --- binding, -+- dissociation, ..> indirect effect, -/- lost interaction, ... state change.
1-Acyl-sn-glycerol 3-phosphate -> LPAR1/LPAR2/LPAR4
LPAR1/LPAR2/LPAR4 -> GNA12/GNA13
GNA12/GNA13 -> ARHGEF1/ARHGEF12
ARHGEF1/ARHGEF12 -> RHOA
RHOA -> ROCK1/ROCK2; DIAPH1/DIAPH2
RHOA -| RAC1/RAC2/RAC3
RAC1/RAC2/RAC3 -> IQGAP1/IQGAP3; BAIAP2; PAK2 group (PAK2, PAK3, PAK4, PAK5, PAK6, 103600263 [PAK1])
RAC1/RAC2/RAC3 -| the complex of ABI2 + NCKAP1/NCKAP1L + CYFIP2/CYFIP1
PAK2 group phosphorylates ARHGEF6/ARHGEF7/103607015 [ARHGEF6] and LIMK1/LIMK2
PAK2 group -| MYLK group (MYLK, MYLK2, MYLK3, MYLK4) (phosphorylation)
ARHGEF6/ARHGEF7/103607015 [ARHGEF6] -> GIT1; RAC1/RAC2/RAC3
ARHGEF6/ARHGEF7/103607015 [ARHGEF6] -| ARHGEF1/ARHGEF12
GIT1 -| PXN
MYLK group phosphorylates MYL2 group (MYL2, MYL5, MYL7, MYL9, MYL11, 103583521 [MYL10], 103606469 [MYL10], 103596620 [MYL12], 103596621 [MYL12])
LIMK1/LIMK2 -| CFL2/CFL1 (phosphorylation)
the complex of ABI2 + NCKAP1/NCKAP1L + CYFIP2/CYFIP1 -| the complex of WASF1 + BRK1
the complex of WASF1 + BRK1 -> ACTR2 group (ACTR2, ACTR3, ARPC1A, ARPC1B, ARPC2, ARPC3, ARPC4, ARPC5, ARPC5L, 103594572 [ACTR3], 103583591 [ARPC5])
BAIAP2 -> WASF2
WASF2 -> ACTR2 group
ROCK1/ROCK2 -> MYL2 group
ROCK1/ROCK2 phosphorylates SLC9A1, PIP5K1B group (PIP5K1B, PIP5K1C, PIP5K1A, PIP4K2A, PIP4K2C, PIP4K2B, 103599593 [PIKFYVE]) and LIMK1/LIMK2
ROCK1/ROCK2 -| PPP1CB group (PPP1CB, PPP1CA, PPP1CC, PPP1R12A, PPP1R12B, PPP1R12C, 103582032 [PPP1C], 103607967 [PPP1C]) (phosphorylation)
PIP5K1B group is linked to VCL and ACTN1/ACTN4 via 1-Phosphatidyl-D-myo-inositol 4,5-bisphosphate/1-Phosphatidyl-1D-myo-inositol 3,4-bisphosphate
SLC9A1 -> EZR/RDX/MSN
PPP1CB group -| MYL2 group (dephosphorylation)
DIAPH1/DIAPH2 -> PFN1 group (PFN1, PFN3, PFN4, 103608474 [PFN])
CXCL12 -> CXCR4
CXCR4 -> GNA12/GNA13
F2 -> F2R/103610123 [F2R]
F2R/103610123 [F2R] -> GNA12/GNA13
EGF group (EGF, FGF1, FGF5, FGF7, FGF20, FGF9, FGF17, FGF18, FGF8, FGF16, FGF10, FGF3, FGF6, FGF22, FGF19, FGF21, FGF23, PDGFA, PDGFB, PDGFD, PDGFC, 103604998 [FGF]) -> INSRR group (INSRR, EGFR, FGFR1, FGFR2, FGFR3, FGFR4, PDGFRA, PDGFRB, 103604776 [EGFR])
INSRR group -> SOS2
SOS2 -> HRAS group (HRAS, KRAS, NRAS, RRAS, RRAS2, MRAS)
HRAS group -> ARAF group (ARAF, BRAF, RAF1, MOS); PIK3CD group (PIK3CD, PIK3CA, PIK3CB, PIK3R3, PIK3R2, PIK3R1); ARHGEF6/103607015 [ARHGEF6]
ARAF group phosphorylates MAP2K1/MAP2K2
MAP2K1/MAP2K2 phosphorylates MAPK1/MAPK3
MAPK1/MAPK3 -| ROCK1/ROCK2 (phosphorylation)
ARHGEF6/103607015 [ARHGEF6] -> RAC1/RAC2/RAC3
FN1 -> ITGA1 group (ITGA1, ITGA2, ITGA2B, ITGA3, ITGA5, ITGA7, ITGA8, ITGA10, ITGAV, ITGAL, ITGAM, ITGAX, ITGAD, ITGAE, ITGB1, ITGB2, ITGB3, ITGB4, ITGB5, ITGB6, ITGB7, ITGB8, 103592980 [ITGA4], 103600955 [ITGA6], 103610734 [ITGA11], 103606818 [ITGAV])
ITGA1 group -> SRC; the complex of CRKL/CRK + PTK2
SRC phosphorylates ARHGAP35
ARHGAP35 -| RHOA
Acetylcholine -> BDKRB1 group (BDKRB1, BDKRB2, CHRM1, CHRM2, CHRM3, CHRM4, 103584462 [CHRM5], 103597458 [CHRM5])
KNG1 -> BDKRB1 group
C5 group (C5, C6, C7, C8A, C8B, C8G) -> AKT3 group (AKT3, AKT1, AKT2, 103605698 [AKT])
AKT3 group -> RGCC (phosphorylation)
RGCC -> RHOA
FGD1/FGD3 -> 103598977 [CDC42]
103598977 [CDC42] -> PAK2 group; IQGAP1/IQGAP3; DIAPH3; WASL
DIAPH3 -> BAIAP2
BAIAP2 -> ENAH
WASL -> ACTR2 group
VAV3 group (VAV3, VAV1, VAV2, TIAM1) is linked to PIK3CD group via Phosphatidylinositol-3,4,5-trisphosphate
VAV3 group -> RAC1/RAC2/RAC3
APC/APC2 -> ARHGEF4
ARHGEF4 -> RAC1/RAC2/RAC3
ACTG1/103593038 [ACTB_G1] --- ACTR2 group
CYRIB/CYRIA -| RAC1/RAC2/RAC3
ACTG1/103593038 [ACTB_G1] --- CFL2/CFL1; PFN1 group; TMSB4X/103597041 [TMSB4]
SSH2/SSH1/SSH3 dephosphorylates CFL2/CFL1
MYH14 group (MYH14, MYH9, MYH11, 103606789 [MYH9s]) --- ACTG1/103593038 [ACTB_G1]; MYL2 group
VCL is linked to PIP5K1B group via 1-Phosphatidyl-D-myo-inositol 4,5-bisphosphate/1-Phosphatidyl-1D-myo-inositol 3,4-bisphosphate
PIP5K1B group -| SCIN/GSN

Genes:
103582032: LOW QUALITY PROTEIN: serine/threonine-protein phosphatase PP1-beta catalytic subunit-like [K06269; EC 3.1.3.16]
ITGB6 (103582319): integrin beta-6 [K06589]
ARHGEF7 (103583006): rho guanine nucleotide exchange factor 7 isoform X1 [K13710]
103583521: myosin regulatory light chain 10 [K12756]
103583591: actin related protein 2/3 complex, subunit 5 [K05754]
IQGAP1 (103584252): ras GTPase-activating-like protein IQGAP1 [K16848]
103584462: muscarinic acetylcholine receptor M5 [K04133]
NCKAP1 (103584912): nck-associated protein 1 [K05750]
RHOA (103584948): transforming protein RhoA [K04513]
PDGFRB (103585042): platelet-derived growth factor receptor beta isoform X1 [K05089; EC 2.7.10.1]
ITGB4 (103585197): integrin beta-4 [K06525]
SSH2 (103585401): protein phosphatase Slingshot homolog 2 isoform X1 [K05766; EC 3.1.3.16, 3.1.3.48]
GIT1 (103585406): ARF GTPase-activating protein GIT1 [K05737]
PPP1CB (103585436): serine/threonine-protein phosphatase PP1-beta catalytic subunit [K06269; EC 3.1.3.16]
PIK3R3 (103585463): LOW QUALITY PROTEIN: phosphatidylinositol 3-kinase regulatory subunit gamma [K02649]
PPP1R12A (103585507): protein phosphatase 1 regulatory subunit 12A isoform X1 [K06270]
TIAM1 (103585520): T-lymphoma invasion and metastasis-inducing protein 1 [K05731]
GNA12 (103585712): guanine nucleotide-binding protein subunit alpha-12 [K04346]
EZR (103585772): ezrin [K08007]
ARHGEF1 (103586090): rho guanine nucleotide exchange factor 1 [K12330]
PAK2 (103586253): serine/threonine-protein kinase PAK 2 [K04410; EC 2.7.11.1]
ITGA8 (103586296): integrin alpha-8 [K06584]
FGF5 (103586304): fibroblast growth factor 5 isoform X1 [K04358]
PIK3CD (103586572): phosphatidylinositol 4,5-bisphosphate 3-kinase catalytic subunit delta isoform isoform X1 [K00922; EC 2.7.1.153]
ARPC5 (103586641): actin-related protein 2/3 complex subunit 5 [K05754]
PDGFD (103586679): platelet-derived growth factor D isoform X1 [K05450]
CHRM3 (103586690): muscarinic acetylcholine receptor M3 [K04131]
ENAH (103586691): protein enabled homolog [K05746]
PIK3CA (103586784): phosphatidylinositol 4,5-bisphosphate 3-kinase catalytic subunit alpha isoform [K00922; EC 2.7.1.153]
APC (103586841): adenomatous polyposis coli protein isoform X1 [K02085]
MYL9 (103586929): myosin regulatory light polypeptide 9 [K12755]
PTK2 (103587023): focal adhesion kinase 1 isoform X1 [K05725; EC 2.7.10.2]
ACTG1 (103587384): actin, cytoplasmic 2 [K05692]
BAIAP2 (103587391): brain-specific angiogenesis inhibitor 1-associated protein 2 isoform X1 [K05627]
ITGAE (103587545): integrin alpha-E [K06524]
FGFR3 (103587648): fibroblast growth factor receptor 3 [K05094; EC 2.7.10.1]
FGF21 (103587751): fibroblast growth factor 21 [K22429]
GNA13 (103587812): guanine nucleotide-binding protein subunit alpha-13 [K04639]
PIK3CB (103587883): phosphatidylinositol 4,5-bisphosphate 3-kinase catalytic subunit beta isoform [K00922; EC 2.7.1.153]
DIAPH1 (103587896): protein diaphanous homolog 1 [K05740]
MYL5 (103587981): LOW QUALITY PROTEIN: myosin light chain 5 [K12753]
LPAR2 (103588129): lysophosphatidic acid receptor 2 [K04291]
SSH1 (103588170): protein phosphatase Slingshot homolog 1 isoform X1 [K05766; EC 3.1.3.16, 3.1.3.48]
SCIN (103588398): adseverin isoform X1 [K05768]
PFN1 (103588428): profilin-1 [K05759]
EGF (103588497): pro-epidermal growth factor isoform X1 [K04357]
ARHGEF12 (103588513): rho guanine nucleotide exchange factor 12 isoform X1 [K07532]
INSRR (103588552): insulin receptor-related protein [K05086; EC 2.7.10.1]
MYLK (103588665): myosin light chain kinase, smooth muscle isoform X1 [K00907; EC 2.7.11.18]
FGF7 (103588673): fibroblast growth factor 7 [K04358]
ARPC3 (103588681): actin-related protein 2/3 complex subunit 3 [K05756]
CHRM4 (103588713): muscarinic acetylcholine receptor M4 [K04132]
IQGAP3 (103588733): ras GTPase-activating-like protein IQGAP3 [K05767]
FGF20 (103588746): fibroblast growth factor 20 [K04358]
ARPC2 (103588903): actin-related protein 2/3 complex subunit 2 [K05758]
WASL (103588944): neural Wiskott-Aldrich syndrome protein [K23612]
NRAS (103589329): GTPase NRas [K07828]
PIP4K2A (103589381): phosphatidylinositol 5-phosphate 4-kinase type-2 alpha isoform X1 [K00920; EC 2.7.1.149]
TMSB4X (103589396): thymosin beta-4 [K05764]
SOS2 (103589434): son of sevenless homolog 2 isoform X1 [K03099]
WASF1 (103589521): wiskott-Aldrich syndrome protein family member 1 [K05753]
ITGA3 (103589765): integrin alpha-3 isoform X1 [K06482]
PDGFRA (103589787): platelet-derived growth factor receptor alpha [K04363; EC 2.7.10.1]
SSH3 (103589975): protein phosphatase Slingshot homolog 3 [K05766; EC 3.1.3.16, 3.1.3.48]
PPP1CA (103589995): LOW QUALITY PROTEIN: serine/threonine-protein phosphatase PP1-alpha catalytic subunit [K06269; EC 3.1.3.16]
AKT3 (103590279): RAC-gamma serine/threonine-protein kinase [K04456; EC 2.7.11.1]
ITGB8 (103590521): integrin beta-8 isoform X1 [K06591]
RAF1 (103590618): RAF proto-oncogene serine/threonine-protein kinase [K04366; EC 2.7.11.1]
ROCK2 (103590666): rho-associated protein kinase 2 [K17388; EC 2.7.11.39]
FGF1 (103590682): fibroblast growth factor 1 isoform X1 [K18496]
PDGFC (103590948): platelet-derived growth factor C isoform X1 [K05450]
GSN (103591006): gelsolin isoform X1 [K05768]
C5 (103591011): complement C5 [K03994]
CHRM1 (103591105): muscarinic acetylcholine receptor M1 [K04129]
ITGA2 (103591124): integrin alpha-2 [K06481]
ITGA1 (103591125): integrin alpha-1 [K06480]
ACTN1 (103591293): alpha-actinin-1 isoform X1 [K05699]
PAK6 (103591302): serine/threonine-protein kinase PAK 6 [K05735; EC 2.7.11.1]
CFL2 (103591327): cofilin-2 [K05765]
ACTN4 (103591478): alpha-actinin-4 [K05699]
FGF9 (103591744): fibroblast growth factor 9 [K04358]
CXCR4 (103591817): C-X-C chemokine receptor type 4 [K04189]
CYFIP2 (103591888): cytoplasmic FMR1-interacting protein 2 [K05749]
MAPK1 (103592192): mitogen-activated protein kinase 1 [K04371; EC 2.7.11.24]
ITGB7 (103592221): integrin beta-7 [K06590]
RRAS (103592600): ras-related protein R-Ras [K07829]
SRC (103592660): proto-oncogene tyrosine-protein kinase Src isoform X1 [K05704; EC 2.7.10.2]
CRKL (103592708): crk-like protein [K04438]
ROCK1 (103592848): rho-associated protein kinase 1 [K04514; EC 2.7.11.39]
MYL7 (103592960): myosin regulatory light chain 2, atrial isoform [K12754]
103592980: integrin alpha-4-like [K06483]
ARHGAP35 (103592989): rho GTPase-activating protein 35 [K05732]
103593038: actin, cytoplasmic 1 [K05692]
MYH14 (103593096): myosin-14 [K10352]
FGFR4 (103593101): fibroblast growth factor receptor 4 isoform X1 [K05095; EC 2.7.10.1]
FGD3 (103593258): LOW QUALITY PROTEIN: FYVE, RhoGEF and PH domain-containing protein 3 [K05722]
RAC3 (103593345): ras-related C3 botulinum toxin substrate 3 [K07861]
PIK3R2 (103593683): phosphatidylinositol 3-kinase regulatory subunit beta [K02649]
FGF17 (103593962): fibroblast growth factor 17 [K04358]
MYLK2 (103594036): myosin light chain kinase 2, skeletal/cardiac muscle isoform X1 [K00907; EC 2.7.11.18]
RAC1 (103594082): ras-related C3 botulinum toxin substrate 1 [K04392]
ARAF (103594183): serine/threonine-protein kinase A-Raf [K08845; EC 2.7.11.1]
PIP4K2C (103594206): phosphatidylinositol 5-phosphate 4-kinase type-2 gamma isoform X1 [K00920; EC 2.7.1.149]
ARPC4 (103594278): actin-related protein 2/3 complex subunit 4 [K05755]
LPAR4 (103594330): lysophosphatidic acid receptor 4 [K04275]
DIAPH2 (103594341): protein diaphanous homolog 2 [K05741]
FGF18 (103594351): fibroblast growth factor 18 [K04358]
ITGB5 (103594431): integrin beta-5 [K06588]
103594572: actin-related protein 3B isoform X1 [K18584]
PPP1R12C (103594694): protein phosphatase 1 regulatory subunit 12C isoform X1 [K17457]
PAK3 (103594793): serine/threonine-protein kinase PAK 3 isoform X1 [K05733; EC 2.7.11.1]
PFN3 (103594907): profilin-3 [K05759]
PDGFA (103595105): platelet-derived growth factor subunit A isoform X1 [K04359]
VCL (103595124): vinculin isoform X1 [K05700]
LPAR1 (103595136): lysophosphatidic acid receptor 1 [K04289]
ARPC5L (103595276): actin-related protein 2/3 complex subunit 5-like protein [K05754]
EGFR (103595295): epidermal growth factor receptor [K04361; EC 2.7.10.1]
FGF8 (103595413): fibroblast growth factor 8 [K04358]
FN1 (103595436): fibronectin [K05717]
ITGA10 (103595867): integrin alpha-10 [K06586]
MAP2K1 (103596129): dual specificity mitogen-activated protein kinase kinase 1 [K04368; EC 2.7.12.2]
BRAF (103596180): serine/threonine-protein kinase B-raf isoform X1 [K04365; EC 2.7.11.1]
ARHGEF4 (103596237): rho guanine nucleotide exchange factor 4 isoform X1 [K05769]
AKT1 (103596384): RAC-alpha serine/threonine-protein kinase [K04456; EC 2.7.11.1]
103596620: myosin regulatory light chain 12B [K12757]
103596621: myosin regulatory light polypeptide 9 [K12757]
MYLK3 (103596627): myosin light chain kinase 3 [K00907; EC 2.7.11.18]
MYLK4 (103596703): myosin light chain kinase family member 4 isoform X1 [K00907; EC 2.7.11.18]
PIP5K1B (103596896): phosphatidylinositol 4-phosphate 5-kinase type-1 beta isoform X1 [K00889; EC 2.7.1.68]
PIP4K2B (103597026): phosphatidylinositol 5-phosphate 4-kinase type-2 beta [K00920; EC 2.7.1.149]
103597041: thymosin, beta 4 [K05764]
FGF16 (103597068): fibroblast growth factor 16 [K04358]
VAV3 (103597255): guanine nucleotide exchange factor VAV3 [K05730]
103597458: muscarinic acetylcholine receptor M5-like [K04133]
C6 (103597654): complement component C6 [K03995]
MSN (103597673): moesin [K05763]
LIMK1 (103597746): LIM domain kinase 1 isoform X1 [K05743; EC 2.7.11.1]
ACTR3 (103597840): actin-related protein 3 [K18584]
PPP1R12B (103597866): protein phosphatase 1 regulatory subunit 12B isoform X1 [K12329]
ABI2 (103598271): abl interactor 2 isoform X1 [K05751]
AKT2 (103598325): RAC-beta serine/threonine-protein kinase isoform X1 [K04456; EC 2.7.11.1]
PPP1CC (103598453): serine/threonine-protein phosphatase PP1-gamma catalytic subunit isoform X1 [K06269; EC 3.1.3.16]
KNG1 (103598676): kininogen-1 isoform X1 [K03898]
FGFR1 (103598755): fibroblast growth factor receptor 1 [K04362; EC 2.7.10.1]
PIP5K1C (103598843): phosphatidylinositol 4-phosphate 5-kinase type-1 gamma [K00889; EC 2.7.1.68]
103598977: cell division control protein 42 homolog isoform X1 [K04393]
ITGA7 (103599053): integrin alpha-7 isoform X1 [K06583]
CFL1 (103599224): cofilin-1 [K05765]
PAK4 (103599260): serine/threonine-protein kinase PAK 4 isoform X1 [K05734; EC 2.7.11.1]
ITGB2 (103599334): integrin beta-2 [K06464]
CYFIP1 (103599473): cytoplasmic FMR1-interacting protein 1 isoform X1 [K05749]
KRAS (103599501): GTPase KRas [K07827]
VAV1 (103599527): proto-oncogene vav [K05730]
103599593: LOW QUALITY PROTEIN: 1-phosphatidylinositol 3-phosphate 5-kinase-like [K00921; EC 2.7.1.150]
PXN (103599798): paxillin [K05760]
PIP5K1A (103600026): phosphatidylinositol 4-phosphate 5-kinase type-1 alpha [K00889; EC 2.7.1.68]
C7 (103600071): complement component C7 [K03996]
MAP2K2 (103600170): dual specificity mitogen-activated protein kinase kinase 2 isoform X1 [K04369; EC 2.7.12.2]
103600263: serine/threonine-protein kinase PAK 1 [K04409; EC 2.7.11.1]
MAPK3 (103600324): mitogen-activated protein kinase 3 [K04371; EC 2.7.11.24]
RRAS2 (103600364): ras-related protein R-Ras2 [K07830]
PDGFB (103600468): platelet-derived growth factor subunit B isoform X1 [K17386]
103600955: integrin alpha-6 [K06485]
FGFR2 (103601242): fibroblast growth factor receptor 2 isoform X1 [K05093; EC 2.7.10.1]
ITGB1 (103601646): integrin beta-1 [K05719]
ACTR2 (103601754): actin-related protein 2 isoform X1 [K17260]
SLC9A1 (103601876): sodium/hydrogen exchanger 1 [K05742]
WASF2 (103601959): wiskott-Aldrich syndrome protein family member 2 [K05748]
CYRIB (103601980): protein FAM49B [K27976]
ARPC1A (103602067): actin-related protein 2/3 complex subunit 1A [K05757]
ARPC1B (103602068): actin-related protein 2/3 complex subunit 1B isoform X1 [K05757]
FGF10 (103602136): fibroblast growth factor 10 isoform X1 [K04358]
MYH9 (103602912): myosin-9 [K10352]
MYH11 (103603280): myosin-11 isoform X1 [K10352]
F2 (103603381): prothrombin [K01313; EC 3.4.21.5]
RGCC (103603384): regulator of cell cycle RGCC [K26108]
ITGA5 (103603577): integrin alpha-5 [K06484]
C8B (103603579): LOW QUALITY PROTEIN: complement component C8 beta chain [K03998]
NCKAP1L (103603580): nck-associated protein 1-like [K05750]
C8A (103603589): LOW QUALITY PROTEIN: complement component C8 alpha chain [K03997]
ITGB3 (103603628): integrin beta-3 [K06493]
PAK5 (103603905): serine/threonine-protein kinase PAK 7 [K05736; EC 2.7.11.1]
FGF23 (103603960): fibroblast growth factor 23 [K22428]
FGF19 (103604091): fibroblast growth factor 19 [K22603]
F2R (103604130): LOW QUALITY PROTEIN: proteinase-activated receptor 1 [K03914]
MRAS (103604133): ras-related protein M-Ras isoform X1 [K07831]
FGD1 (103604274): FYVE, RhoGEF and PH domain-containing protein 1 [K05720]
RDX (103604456): radixin isoform X1 [K05762]
103604776: epidermal growth factor receptor-like [K04361; EC 2.7.10.1]
ITGAV (103604851): integrin alpha-V [K06487]
103604998: fibroblast growth factor [K04358]
FGF3 (103604999): fibroblast growth factor 3 [K04358]
LIMK2 (103605064): LIM domain kinase 2 [K05744; EC 2.7.11.1]
103605698: RAC-gamma serine/threonine-protein kinase-like [K04456; EC 2.7.11.1]
MYL2 (103605741): LOW QUALITY PROTEIN: myosin regulatory light chain 2, ventricular/cardiac muscle isoform [K10351]
BDKRB1 (103605884): B1 bradykinin receptor [K03915]
MOS (103605965): proto-oncogene serine/threonine-protein kinase mos [K04367; EC 2.7.11.1]
CHRM2 (103606149): muscarinic acetylcholine receptor M2 [K04130]
ITGA2B (103606240): integrin alpha-IIb [K06476]
RAC2 (103606391): ras-related C3 botulinum toxin substrate 2 [K07860]
103606469: myosin regulatory light chain 10 [K12756]
103606789: myosin-10 [K10352]
103606818: integrin alpha-V-like [K06487]
103607015: Rho guanine nucleotide exchange factor 6 [K05729]
ARHGEF6 (103607163): rho guanine nucleotide exchange factor 6 [K05729]
BRK1 (103607321): protein BRICK1 [K05752]
VAV2 (103607777): guanine nucleotide exchange factor VAV2 [K05730]
103607967: LOW QUALITY PROTEIN: serine/threonine-protein phosphatase PP1-beta catalytic subunit-like [K06269; EC 3.1.3.16]
CXCL12 (103608094): stromal cell-derived factor 1 [K10031]
PIK3R1 (103608454): phosphatidylinositol 3-kinase regulatory subunit alpha isoform X1 [K02649]
103608474: profilin-2-like [K05759]
CRK (103608491): adapter molecule crk isoform X1 [K04438]
ITGAX (103608802): integrin alpha-X [K06462]
ITGAD (103608804): integrin alpha-D [K06594]
APC2 (103608971): adenomatous polyposis coli protein 2 [K02085]
CYRIA (103609128): protein FAM49A [K27976]
PFN4 (103609374): profilin-4 isoform X1 [K05759]
FGF6 (103609408): fibroblast growth factor 6 [K04358]
MYL11 (103609561): myosin regulatory light chain 2, skeletal muscle isoform [K12758]
ITGAL (103609616): integrin alpha-L isoform X1 [K05718]
FGF22 (103610085): fibroblast growth factor 22 [K04358]
103610123: LOW QUALITY PROTEIN: proteinase-activated receptor 1-like [K03914]
ITGAM (103610124): integrin alpha-M [K06461]
HRAS (103610513): GTPase HRas isoform X1 [K02833]
DIAPH3 (103610543): protein diaphanous homolog 3 isoform X1 [K05745]
103610734: integrin alpha 11 [K06587]
BDKRB2 (103610748): B2 bradykinin receptor [K03916]
C8G (103610990): LOW QUALITY PROTEIN: complement component C8 gamma chain [K03999]

Compounds on the reference map, across all species:
1-Acyl-sn-glycerol 3-phosphate; Acetylcholine; 1-Phosphatidyl-D-myo-inositol 4,5-bisphosphate; Phosphatidylinositol-3,4,5-trisphosphate; 1-Phosphatidyl-1D-myo-inositol 3,4-bisphosphate

Related pathways:
MAPK signaling pathway; Focal adhesion; Adherens junction
